One subsystem of AGORA2 Actinomyces israelii DSM 43320, a genome-scale metabolic model of Actinomyces israelii DSM 43320, version 2.01: 27 reactions and 17 genes.

reaction | equation | compartment | EC | gene rule | PMID
(R)-2,3-Dihydroxy-3-methylpentanoate:NADP+ oxidoreductase | (R)-2,3-Dihydroxy-3-methylpentanoate + NADP+ ⇌ (R)-3-Hydroxy-3-methyl-2-oxopentanoate + H+ + NADPH | cytosol | 1.1.1.86 | O145_RS11375 | -
(S)-2-Aceto-2-hydroxybutanoate isomerase | (S)-2-Aceto-2-hydroxybutanoate ⇌ (R)-3-Hydroxy-3-methyl-2-oxopentanoate | cytosol | 1.1.1.86, 5.4.99.3 | O145_RS11375 | -
3-methylbutanoyl-CoA:enzyme N6-(dihydrolipoyl)lysine | dihydrolipoamide + Isovaleryl-CoA ⇌ S-(2-Methylbutanoyl)-dihydrolipoamide + CoA | cytosol | 2.3.1.168 | O145_RS07685 | -
(S)-2-methylbutanoyl-CoA:enzyme N6-(dihydrolipoyl)lysine S-(2-methylbutanoyl)transferase | 2-methylbutanoyl-CoA(4-) + dihydrolipoamide ⇌ S-(2-Methylbutanoyl)-dihydrolipoamide + CoA | cytosol | 2.3.1.168 | O145_RS07685 | -
acyl-CoA dehydrogenase (Isobutiryl-CoA) | 2 isobutyryl-CoA(4-) + O2 → 2 2-Methylprop-2-enoyl-CoA + 2 H2O | cytosol | 1.3.8.1 | O145_RS02210 or O145_RS10625 or O145_RS02190 | -
dihydroxy-acid dehydratase (2,3-dihydroxy-3-methylbutanoate) | (R)-2,3-Dihydroxy-3-methylbutanoate → 3-methyl-2-oxobutanoate + H2O | cytosol | 4.2.1.9 | O145_RS13310 | -
3-methyl-2-oxobutanoate synthase | 3-Carboxy-3-hydroxy-4-methylpentanoate + CoA + H+ ⇌ 3-methyl-2-oxobutanoate + Acetyl-CoA + H2O | cytosol | 2.3.3.13, 4.1.3.12 | O145_RS00615 | -
Valine Transaminase | 2-Oxoglutarate + L-valine ⇌ 3-methyl-2-oxobutanoate + L-glutamate | cytosol | 2.6.1.42, 2.6.1.6 | O145_RS14825 | -
Isoleucine Transaminase | 2-Oxoglutarate + L-isoleucine ⇌ 3-methyl-2-oxopentanoate + L-glutamate | cytosol | 2.6.1.42 | O145_RS14825 | -
2-oxoisovalerate dehydrogenase (acylating; 3-methyl-2-oxopentanoate) | 3-methyl-2-oxopentanoate + CoA + NAD+ → 2-methylbutanoyl-CoA(4-) + CO2 + NADH | cytosol | 1.2.1.25 | - | -
(S)-2-methylbutanoyl-CoA:oxygen 2,3-oxidoreductase | 2 2-methylbutanoyl-CoA(4-) + O2 → 2 2-methylcrotonoyl-CoA(4-) + 2 H2O | cytosol | 1.3.8.1 | O145_RS02210 or O145_RS10625 or O145_RS02190 | -
Leucine Transaminase | 2-Oxoglutarate + L-leucine ⇌ 4-methyl-2-oxopentanoate + L-glutamate | cytosol | 2.6.1.42, 2.6.1.6, 2.6.1.67 | O145_RS14825 | -
Dihydroxy-acid dehydratase (2,3-dihydroxy-3-methylpentanoate) | (R)-2,3-Dihydroxy-3-methylpentanoate → 3-methyl-2-oxopentanoate + H2O | cytosol | 4.2.1.9 | O145_RS13310 | -
2-methylpropanoyl-coa[c]:enzyme N6-(dihydrolipoyl)lysine | dihydrolipoamide + isobutyryl-CoA(4-) ⇌ S-(2-Methylpropanoyl)-dihydrolipoamide + CoA | cytosol | 2.3.1.168 | O145_RS07685 | -
3-isopropylmalate dehydrogenase (EC 1.1.1.85) | 3-Carboxy-2-hydroxy-4-methylpentanoate + NAD+ ⇌ 3-Carboxy-4-methyl-2-oxopentanoate + H+ + NADH | cytosol | 1.1.1.85 | O145_RS11295 | -
3-isopropylmalate dehydratase | 3-Carboxy-2-hydroxy-4-methylpentanoate ⇌ 2-Isopropylmaleate + H2O | cytosol | 4.2.1.33 | O145_RS01075 or O145_RS01080 or (O145_RS01080 and O145_RS01075) | -
2-isopropylmalate hydratase | 2-Isopropylmaleate + H2O ⇌ 3-Carboxy-3-hydroxy-4-methylpentanoate | cytosol | 4.2.1.33 | O145_RS01075 or O145_RS01080 or (O145_RS01080 and O145_RS01075) | -
ketol-acid reductoisomerase (2,3-dihydroxy-3-methylbutanoate) | (R)-2,3-Dihydroxy-3-methylbutanoate + NADP+ ⇌ (S)-2-Acetolactate + H+ + NADPH | cytosol | 1.1.1.86 | O145_RS11375 | -
2-Acetolactate pyruvate-lyase (carboxylating) | (S)-2-Acetolactate + Thiamine diphosphate ⇌ Hydroxy ethyl Thiamin diphosphate + Pyruvate | cytosol | 2.2.1.6 | (O145_RS11385 or O145_RS08405) and O145_RS11380 | -
(S)-2-Aceto-2-hydroxybutanoate pyruvate-lyase (carboxylating) | 2-Oxobutanoate + Hydroxy ethyl Thiamin diphosphate ⇌ (S)-2-Aceto-2-hydroxybutanoate + Thiamine diphosphate | cytosol | 2.2.1.6 | O145_RS11380 and (O145_RS11385 or O145_RS08405) | -
pyruvatethiamin diphosphate acetaldehydetransferase | H+ + Pyruvate + Thiamine diphosphate → CO2 + Hydroxy ethyl Thiamin diphosphate | cytosol | 2.2.1.6 | (O145_RS11380 and (O145_RS11385 or O145_RS08405)) or O145_RS02185 | -
Lipoamide synthase | S-Acetyldihydrolipoamide + Thiamine diphosphate → Hydroxy ethyl Thiamin diphosphate + lipoamide | cytosol | 1.2.4.1 | O145_RS02185 | -
(S)-2-Acetolactate isomerase | (S)-2-Acetolactate ⇌ 2-Oxo-3-hydroxyisovalerate | cytosol | 5.4.99.3, 1.1.1.86 | O145_RS11375 | -
ketol-acid reductoisomerase (2,3-dihydroxy-3-methylbutanoate) | (R)-2,3-Dihydroxy-3-methylbutanoate + NADP+ ⇌ 2-Oxo-3-hydroxyisovalerate + H+ + NADPH | cytosol | 1.1.1.86 | O145_RS11375 | -
2-Methylacetyl-CoA thiolase | 2-methylacetoacetyl-CoA(4-) + CoA → Acetyl-CoA + Propanoyl-CoA | cytosol | 2.3.1.16 | O145_RS13290 | -
methylmalonate-semialdehyde dehydrogenase | 2-methyl-3-oxopropanoate + CoA + NAD+ → CO2 + NADH + Propanoyl-CoA | cytosol | 1.2.1.27 | O145_RS12120 | -
methylmalonate-semialdehyde dehydrogenase (malonic semialdehyde) | CoA + 3-oxopropanoate + NAD+ → Acetyl-CoA + CO2 + NADH | cytosol | 1.2.1.27 | O145_RS12120 | -

Subsystem: Valine, leucine, and isoleucine metabolism